Galactose metabolism in Rubripirellula reticaptiva

Class: Carbohydrate metabolism. Proteins placed by automatic annotation (unreviewed entries).

Member: UDP-glucose 4-epimerase (EC 5.1.3.2). Genes: galE (Poly59_19600, A0A5C6F560)
  UDP-alpha-D-glucose = UDP-alpha-D-galactose [RHEA:22168]
